1-deoxy-D-xylulose 5-phosphate biosynthesis in Brumimicrobium salinarum

Class: Metabolic intermediate biosynthesis. Proteins placed by automatic annotation (unreviewed entries).

Sub-pathway: 1-deoxy-D-xylulose 5-phosphate from D-glyceraldehyde 3-phosphate and pyruvate
Step 1 of 1: 1-deoxy-D-xylulose-5-phosphate synthase (EC 2.2.1.7). Genes: dxs (CW751_05165, A0A2I0R4E0)
  D-glyceraldehyde 3-phosphate + pyruvate + H(+) = 1-deoxy-D-xylulose 5-phosphate + CO2 [RHEA:12605]
